One subsystem of EMBL GEMs Aquaspirillum serpens DSM 68, a genome-scale metabolic model of Aquaspirillum serpens DSM 68: 8 reactions and 10 genes.
The model file names no subsystems; reactions are grouped by the subsystem or pathway that their identifiers have in BiGG, VMH, KEGG or MetaCyc, so a group may be only a fragment of its pathway.

- L-Alanine <-> D-Alanine in the cytosol. Alanine racemase (EC 5.1.1.1), encoded by WP_022652642.1.
- D-Alanine + FAD + H2O -> FADH2 + Ammonium + Pyruvate in the cytosol. D-Amino acid dehydrogenase (EC 1.4.99.1), encoded by WP_022652643.1.
- 2-Oxoglutarate + L-Alanine <-> L-Glutamate + Pyruvate in the cytosol. L-alanine transaminase (EC 2.6.1.2), encoded by WP_022652600.1 or WP_022652864.1 or WP_022653206.1 or WP_022654076.1 or WP_022654686.1.
- 2-Oxoglutarate + L-Aspartate <-> L-Glutamate + Oxaloacetate in the cytosol. Aspartate transaminase (EC 2.6.1.1), encoded by WP_022652864.1 or WP_022653206.1 or WP_022654686.1.
- 4-Phospho-L-aspartate + H+ + NADPH -> L-Aspartate 4-semialdehyde + NADP+ + Phosphate in the cytosol. Aspartate semialdehyde dehydrogenase  irreversible (EC 1.2.1.11), encoded by WP_022653050.1.
- L-Asparagine + H2O -> L-Aspartate + Ammonium in the cytosol. L-asparaginase (EC 3.5.1.38), encoded by WP_081642670.1.
- L-Aspartate + H2O + O2 -> Hydrogen peroxide + Ammonium + Oxaloacetate in the cytosol. L-aspartate oxidase (EC 1.4.3.2), encoded by WP_022654745.1.
- L-Asparagine + H2O -> L-Aspartate + Ammonium in the periplasm. L-asparaginase (EC 3.5.1.38), encoded by WP_081642670.1.

Genes: WP_022652642.1, WP_022652600.1, WP_022652864.1, WP_022653206.1, WP_022654076.1, WP_022654686.1, WP_022653050.1, WP_081642670.1, WP_022654745.1, WP_022652643.1

Subsystem: Alanine and Aspartate Metabolism